Pathway: Porphyrin metabolism - Mycolicibacterium anyangense
KEGG pathway many00860
Organism: Mycolicibacterium anyangense (Prokaryotes > Bacteria > Actinomycetota > Mycolicibacterium)
The steps and any description are KEGG's general ones. This genome's genes are matched to them by orthology.
Class: Metabolism > Metabolism of cofactors and vitamins

## Cobalamin biosynthesis, cobyrinate a,c-diamide => cobalamin (module M00122, complete in this genome)
Step 1: Cob(II)yrinate a,c diamide => Adenosyl cobyrinate a,c diamide. 2 ATP + 2 Cob(II)yrinate a,c diamide + [Reduced NADPH---hemoprotein reductase] <=> 2 Triphosphate + 2 Adenosyl cobyrinate a,c diamide + [Oxidized NADPH---hemoprotein reductase] (R12184, EC 2.5.1.17). Catalysed by cob(I)alamin adenosyltransferase: MANY_22740; cob(I)alamin adenosyltransferase: cobO (MANY_05940).
Step 2: Adenosyl cobyrinate a,c diamide => Adenosyl cobyrinate hexaamide. Adenosyl cobyrinate a,c diamide + 4 L-Glutamine + 4 ATP + 4 H2O <=> Adenosyl cobyrinate hexaamide + 4 L-Glutamate + 4 Orthophosphate + 4 ADP (R05225, EC 6.3.5.10). Catalysed by adenosylcobyric acid synthase: cobQ (MANY_05550).
Step 3: Adenosyl cobyrinate hexaamide => Adenosyl cobinamide. ATP + Adenosyl cobyrinate hexaamide + (R)-1-Aminopropan-2-ol <=> ADP + Orthophosphate + Adenosyl cobinamide (R07302, EC 6.3.1.10). Catalysed by adenosylcobinamide-phosphate synthase: cobD (MANY_18900).
Step 4: Adenosyl cobinamide => Adenosyl cobinamide phosphate. Adenosyl cobinamide + ATP <=> Adenosyl cobinamide phosphate + ADP (R05221, EC 2.7.1.156). Catalysed by adenosylcobinamide kinase / adenosylcobinamide-phosphate guanylyltransferase: cobU (MANY_18390). Alternatively: Adenosyl cobinamide + GTP <=> Adenosyl cobinamide phosphate + GDP (R06558, EC 2.7.1.156). Catalysed by adenosylcobinamide kinase / adenosylcobinamide-phosphate guanylyltransferase: cobU.
* Alternative to steps 3-4: Adenosyl cobyrinate hexaamide => Adenosyl cobinamide phosphate. Adenosyl cobyrinate hexaamide + D-1-Aminopropan-2-ol O-phosphate + ATP <=> Adenosyl cobinamide phosphate + ADP + Orthophosphate (R06529, EC 6.3.1.10). Catalysed by adenosylcobinamide-phosphate synthase: cobD.
Step 5: Adenosyl cobinamide phosphate => Adenosine-GDP-cobinamide. Adenosyl cobinamide phosphate + GTP <=> Adenosine-GDP-cobinamide + Diphosphate (R05222, EC 2.7.7.62). Catalysed by adenosylcobinamide kinase / adenosylcobinamide-phosphate guanylyltransferase: cobU.
Step 6: New starting compound: Dimethylbenzimidazole => N1-(5-Phospho-alpha-D-ribosyl)-5,6-dimethylbenzimidazole. Nicotinate D-ribonucleotide + Dimethylbenzimidazole <=> Nicotinate + N1-(5-Phospho-alpha-D-ribosyl)-5,6-dimethylbenzimidazole + H+ (R04148, EC 2.4.2.21). Catalysed by nicotinate-nucleotide--dimethylbenzimidazole phosphoribosyltransferase: cobT (MANY_18400).
Step 7: N1-(5-Phospho-alpha-D-ribosyl)-5,6-dimethylbenzimidazole => alpha-Ribazole. N1-(5-Phospho-alpha-D-ribosyl)-5,6-dimethylbenzimidazole + H2O <=> alpha-Ribazole + Orthophosphate (R04594, EC 3.1.3.73). Catalysed by ribonuclease H / adenosylcobalamin/alpha-ribazole phosphatase: MANY_18840.
Step 8: Adenosine-GDP-cobinamide + alpha-Ribazole => Cobamide coenzyme. Cobamide coenzyme + GMP <=> Adenosine-GDP-cobinamide + alpha-Ribazole (R05223, EC 2.7.8.26). Catalysed by adenosylcobinamide-GDP ribazoletransferase: cobS (MANY_18410).

## Heme biosynthesis, bacteria, glutamyl-tRNA => coproporphyrin III => heme (module M00926, complete in this genome)
Step 1: L-Glutamyl-tRNA(Glu) => (S)-4-Amino-5-oxopentanoate. L-Glutamyl-tRNA(Glu) + NADPH + H+ <=> (S)-4-Amino-5-oxopentanoate + tRNA(Glu) + NADP+ (R04109, EC 1.2.1.70). Catalysed by glutamyl-tRNA reductase: hemA (MANY_47300).
Step 2: (S)-4-Amino-5-oxopentanoate => 5-Aminolevulinate. 5-Aminolevulinate <=> (S)-4-Amino-5-oxopentanoate (R02272, EC 5.4.3.8). Catalysed by glutamate-1-semialdehyde 2,1-aminomutase: MANY_10290, MANY_27500, MANY_40240, hemL (MANY_47600).
Step 3: 5-Aminolevulinate => Porphobilinogen. 2 5-Aminolevulinate <=> Porphobilinogen + 2 H2O (R00036, EC 4.2.1.24). Catalysed by porphobilinogen synthase: hemB (MANY_47330).
Step 4: Porphobilinogen => Hydroxymethylbilane. 4 Porphobilinogen + H2O <=> Hydroxymethylbilane + 4 Ammonia (R00084, EC 2.5.1.61). Catalysed by hydroxymethylbilane synthase: hemC (MANY_47310).
Step 5: Hydroxymethylbilane => Uroporphyrinogen III. Hydroxymethylbilane <=> Uroporphyrinogen III + H2O (R03165, EC 4.2.1.75). Catalysed by uroporphyrinogen-III synthase: MANY_11350; uroporphyrinogen III methyltransferase / synthase: hemD (MANY_47320).
Step 6: Uroporphyrinogen III => Coproporphyrinogen III. Uroporphyrinogen III <=> Coproporphyrinogen III + 4 CO2 (R03197, EC 4.1.1.37). Catalysed by uroporphyrinogen decarboxylase: hemE (MANY_07420).
Step 7: Coproporphyrinogen III => Coproporphyrin III. Coproporphyrinogen III + 3 Oxygen <=> Coproporphyrin III + 3 Hydrogen peroxide (R04178, EC 1.3.3.15). Catalysed by protoporphyrinogen/coproporphyrinogen III oxidase: hemY_1 (MANY_07430), hemY_2 (MANY_39530).
Step 8: Coproporphyrin III => Fe-coproporphyrin III. Fe-coproporphyrin III + 2 H+ <=> Coproporphyrin III + Fe2+ (R11329, EC 4.99.1.9). Catalysed by protoporphyrin/coproporphyrin ferrochelatase: hemH (MANY_10910).
Step 9: Fe-coproporphyrin III => Heme. Fe-coproporphyrin III + 2 Hydrogen peroxide <=> Heme + 2 CO2 + 4 H2O (R11522, EC 1.3.98.5). Catalysed by hydrogen peroxide-dependent heme synthase: MANY_07440.

## Siroheme biosynthesis, glutamyl-tRNA => siroheme (module M00846, complete in this genome)
Step 1: L-Glutamyl-tRNA(Glu) => (S)-4-Amino-5-oxopentanoate. Reaction R04109 (hemA), as in step 1 of module M00926.
Step 2: (S)-4-Amino-5-oxopentanoate => 5-Aminolevulinate. Reaction R02272 (MANY_10290, MANY_27500, MANY_40240, hemL), as in step 2 of module M00926.
Step 3: 5-Aminolevulinate => Porphobilinogen. Reaction R00036 (hemB), as in step 3 of module M00926.
Step 4: Porphobilinogen => Hydroxymethylbilane. Reaction R00084 (hemC), as in step 4 of module M00926.
Step 5: Hydroxymethylbilane => Uroporphyrinogen III. Reaction R03165 (MANY_11350, hemD), as in step 5 of module M00926.
Step 6: Uroporphyrinogen III => Precorrin 2. 2 S-Adenosyl-L-methionine + Uroporphyrinogen III <=> 2 S-Adenosyl-L-homocysteine + Precorrin 2 (R03194, EC 2.1.1.107). Catalysed by uroporphyrin-III C-methyltransferase / precorrin-2 dehydrogenase / sirohydrochlorin ferrochelatase: cobA (MANY_05960); uroporphyrinogen III methyltransferase / synthase: hemD.
Step 7: Precorrin 2 => Sirohydrochlorin. Precorrin 2 + NAD+ <=> Sirohydrochlorin + NADH + H+ (R03947, EC 1.3.1.76). Catalysed by uroporphyrin-III C-methyltransferase / precorrin-2 dehydrogenase / sirohydrochlorin ferrochelatase: cobA.
Step 8: Sirohydrochlorin => Siroheme. Siroheme + 2 H+ <=> Fe2+ + Sirohydrochlorin (R02864, EC 4.99.1.4). Catalysed by uroporphyrin-III C-methyltransferase / precorrin-2 dehydrogenase / sirohydrochlorin ferrochelatase: cobA.

## Cobalamin biosynthesis, aerobic, uroporphyrinogen III => precorrin 2 => cobyrinate a,c-diamide (module M00925, partly present)
Step 1: Uroporphyrinogen III => Precorrin 2. Reaction R03194 (cobA, hemD), as in step 6 of module M00846.
Step 2: Precorrin 2 => Precorrin 3A. S-Adenosyl-L-methionine + Precorrin 2 <=> S-Adenosyl-L-homocysteine + Precorrin 3A + H+ (R03948, EC 2.1.1.130). Catalysed by precorrin-2 C20-methyltransferase / precorrin-3B C17-methyltransferase: MANY_16970.
Step 3: Precorrin 3A => Precorrin 3B. Precorrin 3A + Oxygen + NADH + H+ <=> Precorrin 3B + NAD+ + H2O (R05217, EC 1.14.13.83). Catalysed by precorrin-3B synthase: cobG (MANY_16940).
Step 4: Precorrin 3B => Precorrin 4. S-Adenosyl-L-methionine + Precorrin 3B <=> S-Adenosyl-L-homocysteine + Precorrin 4 (R05180, EC 2.1.1.131). Catalysed by precorrin-2 C20-methyltransferase / precorrin-3B C17-methyltransferase: MANY_16970.
Step 5: Precorrin 4 => Precorrin 5. S-Adenosyl-L-methionine + Precorrin 4 <=> S-Adenosyl-L-homocysteine + Precorrin 5 (R05181, EC 2.1.1.133). Catalysed by precorrin-4/cobalt-precorrin-4 C11-methyltransferase: cobM (MANY_16990).
Step 6: Precorrin 5 => Precorrin 6X. Precorrin 6X + Acetate + S-Adenosyl-L-homocysteine <=> Precorrin 5 + S-Adenosyl-L-methionine + H2O (R05219, EC 2.1.1.152). Catalysed by precorrin-6A synthase: cobF (MANY_29410).
Step 7: Precorrin 6X => Precorrin 6Y. Precorrin 6Y + NADP+ <=> Precorrin 6X + NADPH + H+ (R05150, EC 1.3.1.54). Catalysed by precorrin-6A/cobalt-precorrin-6A reductase: cobK (MANY_16980).
Step 8: Precorrin 6Y => Precorrin 8X. 2 S-Adenosyl-L-methionine + Precorrin 6Y <=> 2 S-Adenosyl-L-homocysteine + Precorrin 8X + CO2 (R05149, EC 2.1.1.132). Catalysed by precorrin-6B C5,15-methyltransferase / cobalt-precorrin-6B C5,C15-methyltransferase: cobL (MANY_17000).
Step 9: Precorrin 8X <=> Hydrogenobyrinate (R05177, EC 5.4.99.61). Catalysed by precorrin-8X/cobalt-precorrin-8 methylmutase: cobH (MANY_16960).
Step 10: Hydrogenobyrinate => Hydrogenobyrinate a,c diamide. Hydrogenobyrinate + 2 L-Glutamine + 2 ATP + 2 H2O <=> Hydrogenobyrinate a,c diamide + 2 Orthophosphate + 2 L-Glutamate + 2 ADP (R05224, EC 6.3.5.9). Catalysed by cobyrinic acid a,c-diamide synthase: cobB_1 (MANY_05950).
Step 11: Hydrogenobyrinate a,c diamide => Cob(II)yrinate a,c diamide. Hydrogenobyrinate a,c diamide + Cobalt ion + ATP + H2O <=> Cob(II)yrinate a,c diamide + Orthophosphate + ADP + H+ (R05227, EC 6.6.1.2). Catalysed by cobaltochelatase CobN: cobN (MANY_12250).

## Heme biosynthesis, plants and bacteria, glutamate => heme (module M00121, partly present)
Step 1: L-Glutamate => L-Glutamyl-tRNA(Glu). tRNA(Glu) + L-Glutamate + ATP <=> L-Glutamyl-tRNA(Glu) + Diphosphate + AMP (R05578, EC 6.1.1.17). Catalysed by glutamyl-tRNA synthetase: gltX_1 (MANY_03900), gltX_2 (MANY_35400).
Step 2: L-Glutamyl-tRNA(Glu) => (S)-4-Amino-5-oxopentanoate. Reaction R04109 (hemA), as in step 1 of module M00926.
Step 3: (S)-4-Amino-5-oxopentanoate => 5-Aminolevulinate. Reaction R02272 (MANY_10290, MANY_27500, MANY_40240, hemL), as in step 2 of module M00926.
Step 4: 5-Aminolevulinate => Porphobilinogen. Reaction R00036 (hemB), as in step 3 of module M00926.
Step 5: Porphobilinogen => Hydroxymethylbilane. Reaction R00084 (hemC), as in step 4 of module M00926.
Step 6: Hydroxymethylbilane => Uroporphyrinogen III. Reaction R03165 (MANY_11350, hemD), as in step 5 of module M00926.
Step 7: Uroporphyrinogen III => Coproporphyrinogen III. Reaction R03197 (hemE), as in step 6 of module M00926.
Step 8: Coproporphyrinogen III => Protoporphyrinogen IX. Reaction R03220 or R06895. No gene is listed for this step.
Step 9: Protoporphyrinogen IX => Protoporphyrin. Protoporphyrinogen IX + 3 Oxygen <=> Protoporphyrin + 3 Hydrogen peroxide (R03222, EC 1.3.3.4). Catalysed by protoporphyrinogen/coproporphyrinogen III oxidase: hemY_1, hemY_2.
Step 10: Protoporphyrin => Heme. Protoporphyrin + Fe2+ <=> Heme + 2 H+ (R00310, EC 4.98.1.1). Catalysed by protoporphyrin/coproporphyrin ferrochelatase: hemH.

## Further reactions
* Cobalt-sirohydrochlorin => Cobalt-factor III. Cobalt-sirohydrochlorin + S-Adenosyl-L-methionine <=> Cobalt-factor III + S-Adenosyl-L-homocysteine (R05808, EC 2.1.1.151). Catalysed by precorrin-2 C20-methyltransferase / precorrin-3B C17-methyltransferase: MANY_16970.
* Cobalt-precorrin 4 => Cobalt-precorrin 5A. Cobalt-precorrin 4 + S-Adenosyl-L-methionine <=> Cobalt-precorrin 5A + S-Adenosyl-L-homocysteine (R05810, EC 2.1.1.271). Catalysed by precorrin-4/cobalt-precorrin-4 C11-methyltransferase: cobM.
* Cobalt-precorrin 6 => Cobalt-dihydro-precorrin 6. Cobalt-precorrin 6 + NADH + H+ <=> Cobalt-dihydro-precorrin 6 + NAD+ (R05812, EC 1.3.1.106). Catalysed by precorrin-6A/cobalt-precorrin-6A reductase: cobK.
* Cobalt-dihydro-precorrin 6 => Cobalt-precorrin 7. Cobalt-dihydro-precorrin 6 + S-Adenosyl-L-methionine <=> Cobalt-precorrin 7 + S-Adenosyl-L-homocysteine + CO2 (R07774, EC 2.1.1.196). Catalysed by precorrin-6B C5,15-methyltransferase / cobalt-precorrin-6B C5,C15-methyltransferase: cobL.
* Cobalt-precorrin 7 => Cobalt-precorrin 8. Cobalt-precorrin 7 + S-Adenosyl-L-methionine <=> Cobalt-precorrin 8 + S-Adenosyl-L-homocysteine (R07775, EC 2.1.1.289). Catalysed by precorrin-6B C5,15-methyltransferase / cobalt-precorrin-6B C5,C15-methyltransferase: cobL.
* Cobalt-precorrin 8 <=> Cobyrinate (R05814, EC 5.4.99.60). Catalysed by precorrin-8X/cobalt-precorrin-8 methylmutase: cobH.
* Cobyrinate => Cob(II)yrinate a,c diamide. Cobyrinate + 2 L-Glutamine + 2 ATP + 2 H2O <=> Cob(II)yrinate a,c diamide + 2 L-Glutamate + 2 ADP + 2 Orthophosphate (R05815, EC 6.3.5.11). Catalysed by cobyrinic acid a,c-diamide synthase: cobB_1.
* Cob(I)yrinate a,c diamide => Adenosyl cobyrinate a,c diamide. Cob(I)yrinate a,c diamide + ATP <=> Adenosyl cobyrinate a,c diamide + Triphosphate (R05220, EC 2.5.1.17). Catalysed by cob(I)alamin adenosyltransferase: MANY_22740; cob(I)alamin adenosyltransferase: cobO.
* Uroporphyrinogen I => Coproporphyrinogen I. Uroporphyrinogen I <=> Coproporphyrinogen I + 4 CO2 (R04972, EC 4.1.1.37). Catalysed by uroporphyrinogen decarboxylase: hemE.
* Protoporphyrin => Magnesium protoporphyrin. ATP + Protoporphyrin + Magnesium cation + H2O <=> ADP + Orthophosphate + Magnesium protoporphyrin + 2 H+ (R03877, EC 6.6.1.1). Catalysed by magnesium chelatase subunit D: MANY_05930; magnesium chelatase subunit I: MANY_29190.
* Fe2+ => Fe3+. Oxygen + 4 Fe2+ + 4 H+ <=> 4 Fe3+ + 2 H2O (R00078, EC 1.16.3.1). Catalysed by bacterioferritin: bfr (MANY_14700); multicopper oxidase: mmcO (MANY_28820).
* Biliverdin => Bilirubin. Bilirubin + Oxidised coenzyme F420-(gamma-Glu)n <=> Biliverdin + Reduced coenzyme F420-(gamma-Glu)n (R12481, EC 1.3.98.-). Catalysed by F420H(2)-dependent biliverdin reductase: MANY_17020.
* Heme => Heme O. Heme + H2O + trans,trans-Farnesyl diphosphate <=> Heme O + Diphosphate (R07411, EC 2.5.1.141). Catalysed by heme o synthase: ctaB (MANY_10590).
* Heme O => Heme A. Heme O + H2O + 2 Acceptor <=> Heme A + 2 Reduced acceptor (R07412, EC 1.17.99.9). Catalysed by heme a synthase: MANY_10630.
* Heme => Biliverdin-IX-delta + Fe2+. Heme + 3 Reduced acceptor + 3 Oxygen <=> Biliverdin-IX-delta + CO + Fe2+ + 3 Acceptor + 3 H2O (R11816, EC 1.14.99.58). Catalysed by heme oxygenase (biliverdin-IX-beta and delta-forming): MANY_37210.
* Heme => Biliverdin-IX-beta + Fe2+. Heme + 3 Reduced acceptor + 3 Oxygen <=> Biliverdin-IX-beta + CO + Fe2+ + 3 Acceptor + 3 H2O (R11817, EC 1.14.99.58). Catalysed by heme oxygenase (biliverdin-IX-beta and delta-forming): MANY_37210.
* Cob(I)alamin => Cobamide coenzyme. ATP + Cob(I)alamin <=> Triphosphate + Cobamide coenzyme (R01492, EC 2.5.1.17). Catalysed by cob(I)alamin adenosyltransferase: MANY_22740; cob(I)alamin adenosyltransferase: cobO.
* Cobinamide => Adenosyl cobinamide. ATP + Cobinamide <=> Triphosphate + Adenosyl cobinamide (R07268, EC 2.5.1.17). Catalysed by cob(I)alamin adenosyltransferase: MANY_22740; cob(I)alamin adenosyltransferase: cobO.

## Other genes on the map
* [EC:6.6.1.1]

## Modules complete in this genome
* Cobalamin biosynthesis, cobyrinate a,c-diamide => cobalamin (M00122)
* Siroheme biosynthesis, glutamyl-tRNA => siroheme (M00846)
* Heme biosynthesis, bacteria, glutamyl-tRNA => coproporphyrin III => heme (M00926)
